Organism: Sphaerotilus hippei. Proteins placed by automatic annotation (unreviewed entries).

Sub-pathway: cob(II)yrinate a,c-diamide from sirohydrochlorin (anaerobic route)
Step 10 of 10: cobyrinate a,c-diamide synthase (glutamine-hydrolyzing) (EC 6.3.5.11). Genes: cbiA (C7444_11633, A0A318GWQ4)
  cob(II)yrinate + 2 L-glutamine + 2 ATP + 2 H2O = cob(II)yrinate a,c diamide + 2 L-glutamate + 2 ADP + 2 phosphate + 2 H(+) [RHEA:26289]

Sub-pathway: adenosylcobalamin from cob(II)yrinate a,c-diamide
Step 2 of 7: corrinoid adenosyltransferase (EC 2.5.1.17). Genes: C7444_12141 (A0A318GVM8)
  2 cob(II)yrinate a,c diamide + reduced [electron-transfer flavoprotein] + 2 ATP = 2 adenosylcob(III)yrinate a,c-diamide + 2 triphosphate + oxidized [electron-transfer flavoprotein] + 3 H(+) [RHEA:11528]
  2 cob(II)alamin + reduced [electron-transfer flavoprotein] + 2 ATP = 2 adenosylcob(III)alamin + 2 triphosphate + oxidized [electron-transfer flavoprotein] + 3 H(+) [RHEA:28671]
Step 5 of 7: adenosylcobinamide-phosphate guanylyltransferase (EC 2.7.7.62); adenosylcobinamide kinase (EC 2.7.1.156). Genes: C7444_12145 (A0A318GV36)
  adenosylcob(III)inamide phosphate + GTP + H(+) = adenosylcob(III)inamide-GDP + diphosphate [RHEA:22712]
  adenosylcob(III)inamide + GTP = adenosylcob(III)inamide phosphate + GDP + H(+) [RHEA:15765]
  adenosylcob(III)inamide + ATP = adenosylcob(III)inamide phosphate + ADP + H(+) [RHEA:15769]
Step 7 of 7: adenosylcobinamide-GDP ribazoletransferase (EC 2.7.8.26). Genes: cobS (C7444_12136, A0A318GWF7)
  alpha-ribazole + adenosylcob(III)inamide-GDP = adenosylcob(III)alamin + GMP + H(+) [RHEA:16049]
  alpha-ribazole 5'-phosphate + adenosylcob(III)inamide-GDP = adenosylcob(III)alamin 5'-phosphate + GMP + H(+) [RHEA:23560]

Not placed at a step:
Other members. Genes: cobD (C7444_12140, A0A318GVD5), cobD (C7444_11586, A0A318GZF4), cobQ (C7444_12138, A0A318H6N5)

Pathway: adenosylcobalamin biosynthesis (cofactor biosynthesis) in Sphaerotilus hippei.
